One subsystem of AGORA2 Acidaminococcus intestini RyC MR95, a genome-scale metabolic model of Acidaminococcus intestini RyC MR95, version 2.01: 19 reactions and 26 genes.

reaction | equation | compartment | EC | gene rule | PMID
aldehyde dehydrogenase (aminoacetaldehyde, nad[c]) | Aminoacetaldehyde + Water + Nicotinamide adenine dinucleotide <-> Glycine + 2 proton + Nicotinamide adenine dinucleotide - reduced | cytosol | 1.2.1.3 | 568816.8.peg.2333 | -
acetaldehyde dehydrogenase (acetylating) | Acetaldehyde + Coenzyme A + Nicotinamide adenine dinucleotide <-> Acetyl-CoA + proton + Nicotinamide adenine dinucleotide - reduced | cytosol | 1.2.1.10 | 568816.8.peg.45 or 568816.8.peg.1036 | -
Acetyl-CoA:carbon-dioxide ligase (ADP-forming) | Acetyl-CoA + Carboxybiotin-carboxyl-carrier protein -> Holocarboxylase (biotin covalent bound to Lys residue of apoC) + Malonyl-CoA | cytosol | 6.4.1.2 | (568816.8.peg.295 or 568816.8.peg.317) and (568816.8.peg.295 or 568816.8.peg.317) | -
Pyruvate-flavodoxin oxidoreductase (EC 1.2.7.-) | Acetyl-CoA + Carbon dioxide + Reduced ferredoxin <-> Coenzyme A + Oxidized ferredoxin + proton + Pyruvate | cytosol | 1.2.7.1 | 568816.8.peg.2007 or 568816.8.peg.2258 or 568816.8.peg.1068 or 568816.8.peg.56 | -
D-Lactate Dehydrogenase | D-lactate + Nicotinamide adenine dinucleotide <-> proton + Nicotinamide adenine dinucleotide - reduced + Pyruvate | cytosol | 1.1.1.28 | 568816.8.peg.1184 | -
pyruvate formate lyase | Coenzyme A + Pyruvate -> Acetyl-CoA + Formate | cytosol | 2.3.1.54 | 568816.8.peg.2000 or 568816.8.peg.1999 | -
phosphotransacetylase | Acetyl-CoA + hydrogenphosphate <-> Acetyl phosphate + Coenzyme A | cytosol | 2.3.1.8 | 568816.8.peg.2016 | -
acetate kinase | Acetate + ATP <-> Acetyl phosphate + ADP | cytosol | 2.7.2.1 | 568816.8.peg.1611 | -
alcohol dehydrogenase (glycerol) | D-Glyceraldehyde + proton + Nicotinamide adenine dinucleotide - reduced <-> Glycerol + Nicotinamide adenine dinucleotide | cytosol | 1.1.1.1 | 568816.8.peg.45 or 568816.8.peg.1036 | -
alcohol dehydrogenase (butanol) | butanol + Nicotinamide adenine dinucleotide <-> Butanal + proton + Nicotinamide adenine dinucleotide - reduced | cytosol | 1.1.1.- | 568816.8.peg.480 or 568816.8.peg.1725 or 568816.8.peg.2332 or 568816.8.peg.1994 or 568816.8.peg.2330 | -
Lactaldehyde Dehydrogenase | Water + (S)-lactaldehyde + Nicotinamide adenine dinucleotide -> 2 proton + L-lactate + Nicotinamide adenine dinucleotide - reduced | cytosol | 1.2.1.22 | 568816.8.peg.714 | -
L-Lactate dehydrogenase, irreversible | 2 Ferricytochrome c + L-lactate -> 2 Ferrocytochrome C + 2 proton + Pyruvate | cytosol | - | 568816.8.peg.2385 or 568816.8.peg.498 or 568816.8.peg.815 | -
L-Lactate dehydrogenase (ubiquinone) | L-lactate + Ubiquinone-8 -> Pyruvate + Ubiquinol-8 | cytosol | 1.1.2.3 | 568816.8.peg.2385 or 568816.8.peg.498 or 568816.8.peg.815 | -
L-Lactate dehydrogenase (menaquinone) | L-lactate + Menaquinone 8 -> Menaquinol 8 + Pyruvate | cytosol | 1.1.2.3 | 568816.8.peg.2385 or 568816.8.peg.498 or 568816.8.peg.815 | -
Malic Enzyme (NADP) | L-malate + Nicotinamide adenine dinucleotide phosphate -> Carbon dioxide + Nicotinamide adenine dinucleotide phosphate - reduced + Pyruvate | cytosol | 1.1.1.40 | 568816.8.peg.1681 | -
D-Lactate dehydrogenase irreversible | 2 Ferricytochrome c + D-lactate -> 2 Ferrocytochrome C + 2 proton + Pyruvate | cytosol | 1.1.2.4, 1.1.2.5 | 568816.8.peg.1184 | -
Hydroxyacylglutathione Hydrolase | Water + (R)-S-lactoylglutathionate(1-) -> Reduced glutathione + proton + D-lactate | cytosol | 3.1.2.6 | 568816.8.peg.637 | -
Lactoylglutathione Lyase | Reduced glutathione + methylglyoxal -> (R)-S-lactoylglutathionate(1-) | cytosol | 4.4.1.5 | 568816.8.peg.1459 | -
D-lactate dehydrogenase | D-lactate + Ubiquinone-8 -> Pyruvate + Ubiquinol-8 | cytosol | 1.1.2.4 | 568816.8.peg.1184 | -

Genes: 568816.8.peg.2333, 568816.8.peg.45, 568816.8.peg.1036, 568816.8.peg.295, 568816.8.peg.317, 568816.8.peg.1611, 568816.8.peg.480, 568816.8.peg.1725, 568816.8.peg.2332, 568816.8.peg.1994, 568816.8.peg.2330, 568816.8.peg.1184, 568816.8.peg.637, 568816.8.peg.714, 568816.8.peg.1459, 568816.8.peg.2385, 568816.8.peg.498, 568816.8.peg.815, 568816.8.peg.1681, 568816.8.peg.2000, 568816.8.peg.1999, 568816.8.peg.2007, 568816.8.peg.2258, 568816.8.peg.1068, 568816.8.peg.56, 568816.8.peg.2016

Subsystem: Pyruvate metabolism